Pathway: Lysine degradation - Xenorhabdus doucetiae
KEGG pathway xdo00310
Organism: Xenorhabdus doucetiae (Prokaryotes > Bacteria > Enterobacteria > Xenorhabdus)
Derived from the reference map by orthology, which does not show that the pathway is active here.
Class: Metabolism > Amino acid metabolism

[Reactions]
- 5-Oxopentanoate <=> Glutarate. 5-Oxopentanoate + NAD+ + H2O <=> Glutarate + NADH + H+ (R02401, EC 1.2.1.20). Catalysed by succinate-semialdehyde dehydrogenase / glutarate-semialdehyde dehydrogenase: gabD (XDD1_1021).
- (S)-2-Hydroxyglutarate => 2-Oxoglutarate. (S)-2-Hydroxyglutarate + Quinone <=> 2-Oxoglutarate + Hydroquinone (R12217, EC 1.1.5.13). Catalysed by (S)-2-hydroxyglutarate dehydrogenase: XDD1_1986.
- Crotonoyl-CoA => (S)-3-Hydroxybutanoyl-CoA. (S)-3-Hydroxybutanoyl-CoA <=> Crotonoyl-CoA + H2O (R03026, EC 4.2.1.17). Catalysed by enoyl-CoA hydratase: paaF (XDD1_3923); 3-hydroxyacyl-CoA dehydrogenase / enoyl-CoA hydratase / 3-hydroxybutyryl-CoA epimerase: fadJ (XDD1_2622); 3-hydroxyacyl-CoA dehydrogenase / enoyl-CoA hydratase / 3-hydroxybutyryl-CoA epimerase / enoyl-CoA isomerase: fadB (XDD1_3188).
- (S)-3-Hydroxybutanoyl-CoA <=> Acetoacetyl-CoA. (S)-3-Hydroxybutanoyl-CoA + NAD+ <=> Acetoacetyl-CoA + NADH + H+ (R01975, EC 1.1.1.35). Catalysed by 3-hydroxyacyl-CoA dehydrogenase / enoyl-CoA hydratase / 3-hydroxybutyryl-CoA epimerase: fadJ; 3-hydroxyacyl-CoA dehydrogenase / enoyl-CoA hydratase / 3-hydroxybutyryl-CoA epimerase / enoyl-CoA isomerase: fadB.
- L-Lysine <=> D-Lysine (R00460, EC 5.1.1.10). Catalysed by amino-acid racemase: XDD1_3534.
- (R)-2-Hydroxyglutarate <=> 2-Oxoglutarate (R13036, EC 1.1.-.-). Catalysed by (R)-2-hydroxyglutarate dehydrogenase: XDD1_1845.
- [Dihydrolipoyllysine-residue succinyltransferase] S-glutaryldihydrolipoyllysine => Glutaryl-CoA. Glutaryl-CoA + Enzyme N6-(dihydrolipoyl)lysine <=> CoA + [Dihydrolipoyllysine-residue succinyltransferase] S-glutaryldihydrolipoyllysine (R02571, EC 2.3.1.61). Catalysed by 2-oxoglutarate dehydrogenase E2 component (dihydrolipoamide succinyltransferase): sucB (XDD1_1343).
- Enzyme N6-(dihydrolipoyl)lysine => Enzyme N6-(lipoyl)lysine. Enzyme N6-(dihydrolipoyl)lysine + NAD+ <=> Enzyme N6-(lipoyl)lysine + NADH + H+ (R07618, EC 1.8.1.4). Catalysed by dihydrolipoyl dehydrogenase: lpdA (XDD1_2994).
- 4-Trimethylammoniobutanal => 4-Trimethylammoniobutanoate. 4-Trimethylammoniobutanal + NAD+ + H2O <=> 4-Trimethylammoniobutanoate + NADH + H+ (R03283, EC 1.2.1.3). Catalysed by aldehyde dehydrogenase (NAD+): aldA (XDD1_3133).
